Organism: Bullifex porci. Proteins placed by automatic annotation (unreviewed entries).

Member: tRNA-guanosine(34) preQ1 transglycosylase (EC 2.4.2.29). Genes: tgt (FYJ80_04435, A0A7X2PBU5)
  7-aminomethyl-7-carbaguanine + guanosine(34) in tRNA = 7-aminomethyl-7-carbaguanosine(34) in tRNA + guanine [RHEA:24104]
Member: S-adenosylmethionine:tRNA ribosyltransferase-isomerase (EC 2.4.99.17). Genes: queA (FYJ80_04355, A0A7X2PCS8)
  7-aminomethyl-7-carbaguanosine(34) in tRNA + S-adenosyl-L-methionine = epoxyqueuosine(34) in tRNA + adenine + L-methionine + 2 H(+) [RHEA:32155]
Member: epoxyqueuosine reductase (EC 1.17.99.6). Genes: FYJ80_02655 (A0A7X2PB85)
  epoxyqueuosine(34) in tRNA + AH2 = queuosine(34) in tRNA + A + H2O [RHEA:32159]

Pathway: tRNA-queuosine biosynthesis (trna modification) in Bullifex porci.
